# Riboflavin metabolism - Aminipila terrae
KEGG pathway amic00740
Organism: Aminipila terrae (Prokaryotes > Bacteria > Clostridia > Aminipila)
Projected from a reference pathway through KEGG orthologs, so not all of it need apply to this organism.
Class: Metabolism > Metabolism of cofactors and vitamins

[Riboflavin biosynthesis, plants and bacteria, GTP => riboflavin/FMN/FAD (module M00125, partly present)]
(1) GTP => 2,5-Diamino-6-(5-phospho-D-ribosylamino)pyrimidin-4(3H)-one. GTP + 4 H2O <=> Formate + 2,5-Diamino-6-(5-phospho-D-ribosylamino)pyrimidin-4(3H)-one + 2 Orthophosphate (R00425, EC 3.5.4.25). Catalysed by 3,4-dihydroxy 2-butanone 4-phosphate synthase / GTP cyclohydrolase II: Ami3637_13500.
(2) 2,5-Diamino-6-(5-phospho-D-ribosylamino)pyrimidin-4(3H)-one => 5-Amino-6-(5'-phosphoribosylamino)uracil. 2,5-Diamino-6-(5-phospho-D-ribosylamino)pyrimidin-4(3H)-one + H2O <=> 5-Amino-6-(5'-phosphoribosylamino)uracil + Ammonia (R03459, EC 3.5.4.26). Catalysed by diaminohydroxyphosphoribosylaminopyrimidine deaminase / 5-amino-6-(5-phosphoribosylamino)uracil reductase: ribD (Ami3637_13490).
(3) 5-Amino-6-(5'-phosphoribosylamino)uracil => 5-Amino-6-(5'-phospho-D-ribitylamino)uracil. 5-Amino-6-(5'-phospho-D-ribitylamino)uracil + NADP+ <=> 5-Amino-6-(5'-phosphoribosylamino)uracil + NADPH + H+ (R03458, EC 1.1.1.193). Catalysed by diaminohydroxyphosphoribosylaminopyrimidine deaminase / 5-amino-6-(5-phosphoribosylamino)uracil reductase: ribD.
(4) 5-Amino-6-(5'-phospho-D-ribitylamino)uracil => 5-Amino-6-(1-D-ribitylamino)uracil. Reaction R07280. No gene is listed for this step.
(5) New starting compound: D-Ribulose 5-phosphate => L-3,4-Dihydroxybutan-2-one 4-phosphate. D-Ribulose 5-phosphate <=> L-3,4-Dihydroxybutan-2-one 4-phosphate + Formate (R07281, EC 4.1.99.12). Catalysed by 3,4-dihydroxy 2-butanone 4-phosphate synthase / GTP cyclohydrolase II: Ami3637_13500.
(6) 5-Amino-6-(1-D-ribitylamino)uracil + L-3,4-Dihydroxybutan-2-one 4-phosphate => 6,7-Dimethyl-8-(D-ribityl)lumazine. 5-Amino-6-(1-D-ribitylamino)uracil + L-3,4-Dihydroxybutan-2-one 4-phosphate <=> 6,7-Dimethyl-8-(D-ribityl)lumazine + 2 H2O + Orthophosphate (R04457, EC 2.5.1.78). Catalysed by 6,7-dimethyl-8-ribityllumazine synthase: Ami3637_13505.
(7) 6,7-Dimethyl-8-(D-ribityl)lumazine => Riboflavin. 2 6,7-Dimethyl-8-(D-ribityl)lumazine <=> Riboflavin + 5-Amino-6-(1-D-ribitylamino)uracil (R00066, EC 2.5.1.9). Catalysed by riboflavin synthase: Ami3637_13495.
(8) Riboflavin => FMN. ATP + Riboflavin <=> ADP + FMN (R00549, EC 2.7.1.26). Catalysed by riboflavin kinase / FMN adenylyltransferase: Ami3637_13420.
(9) FMN => FAD. ATP + FMN <=> Diphosphate + FAD (R00161, EC 2.7.7.2). Catalysed by riboflavin kinase / FMN adenylyltransferase: Ami3637_13420.

[Further reactions]
  Dimethylallyl diphosphate => Dimethylallyl phosphate. Dimethylallyl diphosphate + H2O <=> Dimethylallyl phosphate + Orthophosphate (R12896, EC 3.6.1.-). Catalysed by ADP-ribose diphosphatase: Ami3637_03280.
  Prenol => Dimethylallyl phosphate. Prenol + ATP <=> Dimethylallyl phosphate + ADP (R12897, EC 2.7.1.-). Catalysed by hydroxyethylthiazole kinase: thiM (Ami3637_14360).
